# Polyketide sugar unit biosynthesis - Paenibacillus lentus
KEGG pathway plen00523
Organism: Paenibacillus lentus (Prokaryotes > Bacteria > Bacilli > Paenibacillus)
Projected from a reference pathway through KEGG orthologs, so not all of it need apply to this organism.
Class: Metabolism > Metabolism of terpenoids and polyketides

## dTDP-L-Rha biosynthesis, Glc-1P => dTDP-L-Rha (module M00793, complete in this genome)
1. D-Glucose 1-phosphate => dTDP-glucose. dTTP + D-Glucose 1-phosphate <=> Diphosphate + dTDP-glucose (R02328, EC 2.7.7.24). Catalysed by glucose-1-phosphate thymidylyltransferase: rfbA (EIM92_06950), EIM92_21125.
2. dTDP-glucose => dTDP-4-oxo-6-deoxy-D-glucose. dTDP-glucose <=> dTDP-4-oxo-6-deoxy-D-glucose + H2O (R06513, EC 4.2.1.46). Catalysed by dTDP-glucose 4,6-dehydratase: rfbB (EIM92_06965).
3. dTDP-4-oxo-6-deoxy-D-glucose <=> dTDP-4-dehydro-beta-L-rhamnose (R06514, EC 5.1.3.13). Catalysed by dTDP-4-dehydrorhamnose 3,5-epimerase: rfbC (EIM92_06955).
4. dTDP-4-dehydro-beta-L-rhamnose => dTDP-L-rhamnose. dTDP-L-rhamnose + NADP+ <=> dTDP-4-dehydro-beta-L-rhamnose + NADPH + H+ (R02777, EC 1.1.1.133). Catalysed by dTDP-4-dehydrorhamnose reductase: rfbD (EIM92_06970), EIM92_21065.

## Modules complete in this genome
  dTDP-L-Rha biosynthesis, Glc-1P => dTDP-L-Rha (M00793)
